Organism: Plantactinospora BB1, genome GCF_003030385.1 (Actinomycetota); 14 of 15 orthologous groups of one pathway present.

- NuoB, NADH:ubiquinone oxidoreductase 20 kD subunit (chain B) or related Fe-S oxidoreductase (COG0377; EC 7.1.1.2): C6W10_RS25070 (WP_107261022.1, 192 aa), C6W10_RS28595 (WP_107262152.1, 224 aa)
  a ubiquinone + NADH + 5 H(+)(in) = a ubiquinol + NAD(+) + 4 H(+)(out)
- NuoD, NADH:ubiquinone oxidoreductase 49 kD subunit (chain D) (COG0649; EC 7.1.1.2): C6W10_RS07335 (WP_107257399.1, 387 aa), C6W10_RS28605 (WP_107262156.1, 444 aa)
  a ubiquinone + NADH + 5 H(+)(in) = a ubiquinol + NAD(+) + 4 H(+)(out)
- NuoK, NADH:ubiquinone oxidoreductase subunit 11 or 4L (chain K) (COG0713; EC 7.1.1.2): C6W10_RS25020 (WP_107261003.1, 149 aa), C6W10_RS28640 (WP_199187664.1, 105 aa)
  a ubiquinone + NADH + 5 H(+)(in) = a ubiquinol + NAD(+) + 4 H(+)(out)
- NuoA, NADH:ubiquinone oxidoreductase subunit 3 (chain A) (COG0838; EC 7.1.1.2): C6W10_RS08985 (WP_107257675.1, 126 aa), C6W10_RS28590 (WP_107262150.1, 121 aa)
  a ubiquinone + NADH + 5 H(+)(in) = a ubiquinol + NAD(+) + 4 H(+)(out)
- NuoJ, NADH:ubiquinone oxidoreductase subunit 6 (chain J) (COG0839; EC 7.1.1.2): C6W10_RS28635 (WP_107262167.1, 256 aa)
  a ubiquinone + NADH + 5 H(+)(in) = a ubiquinol + NAD(+) + 4 H(+)(out)
- NuoC, NADH:ubiquinone oxidoreductase 27 kD subunit (chain C) (COG0852; EC 7.1.1.2): C6W10_RS25050 (WP_107261015.1, 254 aa), C6W10_RS28600 (WP_107262154.1, 253 aa)
  a ubiquinone + NADH + 5 H(+)(in) = a ubiquinol + NAD(+) + 4 H(+)(out)
- NuoH, NADH:ubiquinone oxidoreductase subunit 1 (chain H) (COG1005; EC 7.1.1.2): C6W10_RS25045 (WP_107261013.1, 321 aa), C6W10_RS28625 (WP_199854092.1, 465 aa)
  a ubiquinone + NADH + 5 H(+)(in) = a ubiquinol + NAD(+) + 4 H(+)(out)
- NuoN, NADH:ubiquinone oxidoreductase subunit 2 (chain N) (COG1007; EC 7.1.1.2): C6W10_RS25005 (WP_234361410.1, 535 aa), C6W10_RS28655 (WP_107262173.1, 519 aa)
  a ubiquinone + NADH + 5 H(+)(in) = a ubiquinol + NAD(+) + 4 H(+)(out)
- NuoM, NADH:ubiquinone oxidoreductase subunit 4 (chain M) (COG1008; EC 7.1.1.2): C6W10_RS25010 (WP_107260999.1, 507 aa), C6W10_RS28650 (WP_107262171.1, 511 aa)
  a ubiquinone + NADH + 5 H(+)(in) = a ubiquinol + NAD(+) + 4 H(+)(out)
- NuoL, Membrane H+-translocase/NADH:ubiquinone oxidoreductase subunit 5 (chain L)/Multisubunit Na+/H+ antiporter, MnhA subunit (COG1009; EC 7.1.1.2): C6W10_RS14745 (WP_107258575.1, 976 aa), C6W10_RS16540 (WP_107258852.1, 972 aa), C6W10_RS25015 (WP_107261001.1, 646 aa), C6W10_RS28645 (WP_107262169.1, 638 aa)
  a ubiquinone + NADH + 5 H(+)(in) = a ubiquinol + NAD(+) + 4 H(+)(out)
- NuoG, NADH dehydrogenase/NADH:ubiquinone oxidoreductase 75 kD subunit (chain G) (COG1034; EC 7.1.1.2): C6W10_RS28620 (WP_107262161.1, 830 aa)
  a ubiquinone + NADH + 5 H(+)(in) = a ubiquinol + NAD(+) + 4 H(+)(out)
- NuoI, Formate hydrogenlyase subunit 6/NADH:ubiquinone oxidoreductase 23 kD subunit (chain I) (COG1143; EC 7.1.1.2): C6W10_RS25030 (WP_107261007.1, 225 aa)
  a ubiquinone + NADH + 5 H(+)(in) = a ubiquinol + NAD(+) + 4 H(+)(out)
- NuoF, NADH:ubiquinone oxidoreductase, NADH-binding 51 kD subunit (chain F) (COG1894; EC 7.1.1.2): C6W10_RS05635 (WP_107257124.1, 526 aa), C6W10_RS18810 (WP_107259197.1, 489 aa), C6W10_RS28615 (WP_107262160.1, 439 aa)
  a ubiquinone + NADH + 5 H(+)(in) = a ubiquinol + NAD(+) + 4 H(+)(out)
- NuoE, NADH:ubiquinone oxidoreductase 24 kD subunit (chain E) (COG1905; EC 7.1.1.2): C6W10_RS05640 (WP_199853305.1, 158 aa), C6W10_RS28610 (WP_107262158.1, 365 aa)
  a ubiquinone + NADH + 5 H(+)(in) = a ubiquinol + NAD(+) + 4 H(+)(out)
Not found in this genome: NDUFA12 (COG3761)

Pathway or system: NADH dehydrogenase.
